# Porphyrin metabolism - Sinirhodobacter sp. HNIBRBA609
KEGG pathway sinr00860
Organism: Sinirhodobacter sp. HNIBRBA609 (Prokaryotes > Bacteria > Alphaproteobacteria > Paenirhodobacter)
Derived from the reference map by orthology, which does not show that the pathway is active here.
Class: Metabolism > Metabolism of cofactors and vitamins

[Cobalamin biosynthesis, cobyrinate a,c-diamide => cobalamin (module M00122, complete in this genome)]
Step 1: Cob(II)yrinate a,c diamide => Adenosyl cobyrinate a,c diamide. 2 ATP + 2 Cob(II)yrinate a,c diamide + [Reduced NADPH---hemoprotein reductase] <=> 2 Triphosphate + 2 Adenosyl cobyrinate a,c diamide + [Oxidized NADPH---hemoprotein reductase] (R12184, EC 2.5.1.17). Catalysed by cob(I)alamin adenosyltransferase: O5O51_02635; cob(I)alamin adenosyltransferase: cobO (O5O51_01055).
Step 2: Adenosyl cobyrinate a,c diamide => Adenosyl cobyrinate hexaamide. Adenosyl cobyrinate a,c diamide + 4 L-Glutamine + 4 ATP + 4 H2O <=> Adenosyl cobyrinate hexaamide + 4 L-Glutamate + 4 Orthophosphate + 4 ADP (R05225, EC 6.3.5.10). Catalysed by adenosylcobyric acid synthase: O5O51_01050.
Step 3: Adenosyl cobyrinate hexaamide => Adenosyl cobinamide. ATP + Adenosyl cobyrinate hexaamide + (R)-1-Aminopropan-2-ol <=> ADP + Orthophosphate + Adenosyl cobinamide (R07302, EC 6.3.1.10). Catalysed by cobalamin biosynthesis protein CobC: cobD (O5O51_01045); adenosylcobinamide-phosphate synthase: cbiB (O5O51_01040).
Step 4: Adenosyl cobinamide => Adenosyl cobinamide phosphate. Adenosyl cobinamide + ATP <=> Adenosyl cobinamide phosphate + ADP (R05221, EC 2.7.1.156). Catalysed by adenosylcobinamide kinase / adenosylcobinamide-phosphate guanylyltransferase: cobU (O5O51_01025). Alternatively: Adenosyl cobinamide + GTP <=> Adenosyl cobinamide phosphate + GDP (R06558, EC 2.7.1.156). Catalysed by adenosylcobinamide kinase / adenosylcobinamide-phosphate guanylyltransferase: cobU.
  Alternative to steps 3-4: Adenosyl cobyrinate hexaamide => Adenosyl cobinamide phosphate. Adenosyl cobyrinate hexaamide + D-1-Aminopropan-2-ol O-phosphate + ATP <=> Adenosyl cobinamide phosphate + ADP + Orthophosphate (R06529, EC 6.3.1.10). Catalysed by cobalamin biosynthesis protein CobC: cobD; adenosylcobinamide-phosphate synthase: cbiB.
Step 5: Adenosyl cobinamide phosphate => Adenosine-GDP-cobinamide. Adenosyl cobinamide phosphate + GTP <=> Adenosine-GDP-cobinamide + Diphosphate (R05222, EC 2.7.7.62). Catalysed by adenosylcobinamide kinase / adenosylcobinamide-phosphate guanylyltransferase: cobU.
Step 6: New starting compound: Dimethylbenzimidazole => N1-(5-Phospho-alpha-D-ribosyl)-5,6-dimethylbenzimidazole. Nicotinate D-ribonucleotide + Dimethylbenzimidazole <=> Nicotinate + N1-(5-Phospho-alpha-D-ribosyl)-5,6-dimethylbenzimidazole + H+ (R04148, EC 2.4.2.21). Catalysed by nicotinate-nucleotide--dimethylbenzimidazole phosphoribosyltransferase: cobT (O5O51_01020).
Step 7: N1-(5-Phospho-alpha-D-ribosyl)-5,6-dimethylbenzimidazole => alpha-Ribazole. N1-(5-Phospho-alpha-D-ribosyl)-5,6-dimethylbenzimidazole + H2O <=> alpha-Ribazole + Orthophosphate (R04594, EC 3.1.3.73). Catalysed by alpha-ribazole phosphatase: O5O51_01030.
Step 8: Adenosine-GDP-cobinamide + alpha-Ribazole => Cobamide coenzyme. Cobamide coenzyme + GMP <=> Adenosine-GDP-cobinamide + alpha-Ribazole (R05223, EC 2.7.8.26). Catalysed by adenosylcobinamide-GDP ribazoletransferase: cobS (O5O51_01015).

[Heme biosynthesis, plants and bacteria, glutamate => heme (module M00121, partly present)]
Step 1: L-Glutamate => L-Glutamyl-tRNA(Glu). tRNA(Glu) + L-Glutamate + ATP <=> L-Glutamyl-tRNA(Glu) + Diphosphate + AMP (R05578, EC 6.1.1.17). Catalysed by glutamyl-tRNA synthetase: gltX (O5O51_03245), gltX (O5O51_06290).
Step 2: L-Glutamyl-tRNA(Glu) => (S)-4-Amino-5-oxopentanoate. Reaction R04109. No gene is listed for this step.
Step 3: (S)-4-Amino-5-oxopentanoate => 5-Aminolevulinate. 5-Aminolevulinate <=> (S)-4-Amino-5-oxopentanoate (R02272, EC 5.4.3.8). Catalysed by glutamate-1-semialdehyde 2,1-aminomutase: O5O51_01360.
Step 4: 5-Aminolevulinate => Porphobilinogen. 2 5-Aminolevulinate <=> Porphobilinogen + 2 H2O (R00036, EC 4.2.1.24). Catalysed by porphobilinogen synthase: hemB (O5O51_07505).
Step 5: Porphobilinogen => Hydroxymethylbilane. 4 Porphobilinogen + H2O <=> Hydroxymethylbilane + 4 Ammonia (R00084, EC 2.5.1.61). Catalysed by hydroxymethylbilane synthase: hemC (O5O51_03020).
Step 6: Hydroxymethylbilane => Uroporphyrinogen III. Hydroxymethylbilane <=> Uroporphyrinogen III + H2O (R03165, EC 4.2.1.75). Catalysed by uroporphyrinogen-III synthase: O5O51_15500.
Step 7: Uroporphyrinogen III => Coproporphyrinogen III. Uroporphyrinogen III <=> Coproporphyrinogen III + 4 CO2 (R03197, EC 4.1.1.37). Catalysed by uroporphyrinogen decarboxylase: hemE (O5O51_03015).
Step 8: Coproporphyrinogen III => Protoporphyrinogen IX. Coproporphyrinogen III + Oxygen <=> Protoporphyrinogen IX + 2 CO2 + 2 H2O (R03220, EC 1.3.3.3). Catalysed by coproporphyrinogen III oxidase: hemF (O5O51_03005). Alternatively: Coproporphyrinogen III + 2 S-Adenosyl-L-methionine <=> Protoporphyrinogen IX + 2 CO2 + 2 L-Methionine + 2 5'-Deoxyadenosine (R06895, EC 1.3.98.3). Catalysed by oxygen-independent coproporphyrinogen III oxidase: hemN (O5O51_13345).
Step 9: Protoporphyrinogen IX => Protoporphyrin. Protoporphyrinogen IX + 3 Acceptor <=> Protoporphyrin + 3 Reduced acceptor (R12605, EC 1.3.99.-). Catalysed by protoporphyrinogen IX oxidase: O5O51_15640.
Step 10: Protoporphyrin => Heme. Protoporphyrin + Fe2+ <=> Heme + 2 H+ (R00310, EC 4.98.1.1). Catalysed by protoporphyrin/coproporphyrin ferrochelatase: hemH (O5O51_15170).

[Cobalamin biosynthesis, aerobic, uroporphyrinogen III => precorrin 2 => cobyrinate a,c-diamide (module M00925, partly present)]
Step 1: Uroporphyrinogen III => Precorrin 2. 2 S-Adenosyl-L-methionine + Uroporphyrinogen III <=> 2 S-Adenosyl-L-homocysteine + Precorrin 2 (R03194, EC 2.1.1.107). Catalysed by uroporphyrin-III C-methyltransferase: cobA (O5O51_01120), cobA (O5O51_14005).
Step 2: Precorrin 2 => Precorrin 3A. S-Adenosyl-L-methionine + Precorrin 2 <=> S-Adenosyl-L-homocysteine + Precorrin 3A + H+ (R03948, EC 2.1.1.130). Catalysed by precorrin-2/cobalt-factor-2 C20-methyltransferase: O5O51_01085.
Step 3: Precorrin 3A => Precorrin 3B. Precorrin 3A + Oxygen + NADH + H+ <=> Precorrin 3B + NAD+ + H2O (R05217, EC 1.14.13.83). Catalysed by precorrin-3B synthase: cobG (O5O51_01075).
Step 4: Precorrin 3B => Precorrin 4. S-Adenosyl-L-methionine + Precorrin 3B <=> S-Adenosyl-L-homocysteine + Precorrin 4 (R05180, EC 2.1.1.131). Catalysed by precorrin-3B C17-methyltransferase / cobalt-factor III methyltransferase: cobJ (O5O51_01090).
Step 5: Precorrin 4 => Precorrin 5. S-Adenosyl-L-methionine + Precorrin 4 <=> S-Adenosyl-L-homocysteine + Precorrin 5 (R05181, EC 2.1.1.133). Catalysed by precorrin-4/cobalt-precorrin-4 C11-methyltransferase: cobM (O5O51_01110).
Step 6: Precorrin 5 => Precorrin 6X. Precorrin 6X + Acetate + S-Adenosyl-L-homocysteine <=> Precorrin 5 + S-Adenosyl-L-methionine + H2O (R05219, EC 2.1.1.152). Catalysed by precorrin-6A synthase: cobF (O5O51_01140).
Step 7: Precorrin 6X => Precorrin 6Y. Precorrin 6Y + NADP+ <=> Precorrin 6X + NADPH + H+ (R05150, EC 1.3.1.54). Catalysed by precorrin-6A/cobalt-precorrin-6A reductase: O5O51_01095.
Step 8: Precorrin 6Y => Precorrin 8X. 2 S-Adenosyl-L-methionine + Precorrin 6Y <=> 2 S-Adenosyl-L-homocysteine + Precorrin 8X + CO2 (R05149, EC 2.1.1.132). Catalysed by precorrin-6B C5,15-methyltransferase / cobalt-precorrin-6B C5,C15-methyltransferase: cbiE (O5O51_01100).
Step 9: Precorrin 8X <=> Hydrogenobyrinate (R05177, EC 5.4.99.61). Catalysed by precorrin-8X/cobalt-precorrin-8 methylmutase: O5O51_01080.
Step 10: Hydrogenobyrinate => Hydrogenobyrinate a,c diamide. Reaction R05224. No gene is listed for this step.
Step 11: Hydrogenobyrinate a,c diamide => Cob(II)yrinate a,c diamide. Hydrogenobyrinate a,c diamide + Cobalt ion + ATP + H2O <=> Cob(II)yrinate a,c diamide + Orthophosphate + ADP + H+ (R05227, EC 6.6.1.2). Catalysed by cobaltochelatase CobN: cobN (O5O51_01070); cobaltochelatase CobS: cobS (O5O51_04590); cobaltochelatase CobT: cobT (O5O51_04585).

[Cobalamin biosynthesis, anaerobic, uroporphyrinogen III => sirohydrochlorin => cobyrinate a,c-diamide (module M00924, partly present)]
Step 1: Uroporphyrinogen III => Precorrin 2. Reaction R03194 (cobA), as in step 1 of module M00925.
Step 2: Precorrin 2 => Sirohydrochlorin. Reaction R03947. No gene is listed for this step.
Step 3: Sirohydrochlorin => Cobalt-sirohydrochlorin. Reaction R05807. No gene is listed for this step.
Step 4: Cobalt-sirohydrochlorin => Cobalt-factor III. Cobalt-sirohydrochlorin + S-Adenosyl-L-methionine <=> Cobalt-factor III + S-Adenosyl-L-homocysteine (R05808, EC 2.1.1.151). Catalysed by precorrin-2/cobalt-factor-2 C20-methyltransferase: O5O51_01085.
Step 5: Cobalt-factor III => Cobalt-precorrin 4. S-Adenosyl-L-methionine + Cobalt-factor III + Reduced acceptor <=> S-Adenosyl-L-homocysteine + Cobalt-precorrin 4 + Acceptor (R11580, EC 2.1.1.272). Catalysed by precorrin-3B C17-methyltransferase / cobalt-factor III methyltransferase: cobJ.
Step 6: Cobalt-precorrin 4 => Cobalt-precorrin 5A. Cobalt-precorrin 4 + S-Adenosyl-L-methionine <=> Cobalt-precorrin 5A + S-Adenosyl-L-homocysteine (R05810, EC 2.1.1.271). Catalysed by precorrin-4/cobalt-precorrin-4 C11-methyltransferase: cobM.
Step 7: Cobalt-precorrin 5A => Cobalt-precorrin 5B. Cobalt-precorrin 5A + H2O <=> Cobalt-precorrin 5B + Acetaldehyde (R07772, EC 3.7.1.12). Catalysed by cobalt-precorrin 5A hydrolase: O5O51_01105.
Step 8: Cobalt-precorrin 5B => Cobalt-precorrin 6. Reaction R07773. No gene is listed for this step.
Step 9: Cobalt-precorrin 6 => Cobalt-dihydro-precorrin 6. Cobalt-precorrin 6 + NADH + H+ <=> Cobalt-dihydro-precorrin 6 + NAD+ (R05812, EC 1.3.1.106). Catalysed by precorrin-6A/cobalt-precorrin-6A reductase: O5O51_01095.
Step 10: Cobalt-dihydro-precorrin 6 => Cobalt-precorrin 7. Cobalt-dihydro-precorrin 6 + S-Adenosyl-L-methionine <=> Cobalt-precorrin 7 + S-Adenosyl-L-homocysteine + CO2 (R07774, EC 2.1.1.196). Catalysed by precorrin-6B C5,15-methyltransferase / cobalt-precorrin-6B C5,C15-methyltransferase: cbiE.
Step 11: Cobalt-precorrin 7 => Cobalt-precorrin 8. Cobalt-precorrin 7 + S-Adenosyl-L-methionine <=> Cobalt-precorrin 8 + S-Adenosyl-L-homocysteine (R07775, EC 2.1.1.289). Catalysed by precorrin-6B C5,15-methyltransferase / cobalt-precorrin-6B C5,C15-methyltransferase: cbiE.
Step 12: Cobalt-precorrin 8 <=> Cobyrinate (R05814, EC 5.4.99.60). Catalysed by precorrin-8X/cobalt-precorrin-8 methylmutase: O5O51_01080.
Step 13: Cobyrinate => Cob(II)yrinate a,c diamide. Reaction R05815. No gene is listed for this step.

[Further reactions]
  Coproporphyrin III => Fe-coproporphyrin III. Fe-coproporphyrin III + 2 H+ <=> Coproporphyrin III + Fe2+ (R11329, EC 4.99.1.9). Catalysed by protoporphyrin/coproporphyrin ferrochelatase: hemH.
  Glycine => 5-Aminolevulinate. Succinyl-CoA + Glycine <=> 5-Aminolevulinate + CoA + CO2 (R00830, EC 2.3.1.37). Catalysed by 5-aminolevulinate synthase: hemA (O5O51_09050).
  Siroheme => 12,18-Didecarboxysiroheme. Siroheme <=> 12,18-Didecarboxysiroheme + 2 CO2 (R12000, EC 4.1.1.111). Catalysed by siroheme decarboxylase: O5O51_13980, O5O51_13985, O5O51_13990.
  Cob(I)yrinate a,c diamide => Adenosyl cobyrinate a,c diamide. Cob(I)yrinate a,c diamide + ATP <=> Adenosyl cobyrinate a,c diamide + Triphosphate (R05220, EC 2.5.1.17). Catalysed by cob(I)alamin adenosyltransferase: O5O51_02635; cob(I)alamin adenosyltransferase: cobO.
  Uroporphyrinogen I => Coproporphyrinogen I. Uroporphyrinogen I <=> Coproporphyrinogen I + 4 CO2 (R04972, EC 4.1.1.37). Catalysed by uroporphyrinogen decarboxylase: hemE.
  Heme => Heme O. Heme + H2O + trans,trans-Farnesyl diphosphate <=> Heme O + Diphosphate (R07411, EC 2.5.1.141). Catalysed by heme o synthase: cyoE (O5O51_12845).
  Heme O => Heme A. Heme O + H2O + 2 Acceptor <=> Heme A + 2 Reduced acceptor (R07412, EC 1.17.99.9). Catalysed by heme a synthase: O5O51_08555.
  Heme => Biliverdin-IX-delta + Fe2+. Heme + 3 Reduced acceptor + 3 Oxygen <=> Biliverdin-IX-delta + CO + Fe2+ + 3 Acceptor + 3 H2O (R11816, EC 1.14.99.58). Catalysed by heme oxygenase (biliverdin-IX-beta and delta-forming): O5O51_03805.
  Heme => Biliverdin-IX-beta + Fe2+. Heme + 3 Reduced acceptor + 3 Oxygen <=> Biliverdin-IX-beta + CO + Fe2+ + 3 Acceptor + 3 H2O (R11817, EC 1.14.99.58). Catalysed by heme oxygenase (biliverdin-IX-beta and delta-forming): O5O51_03805.
  Dihydro-heme d1 => Heme d1. Dihydro-heme d1 + Acceptor <=> Heme d1 + Reduced acceptor (R12698). Catalysed by dihydro-heme d1 dehydrogenase: O5O51_13970.
  Cob(I)alamin => Cobamide coenzyme. ATP + Cob(I)alamin <=> Triphosphate + Cobamide coenzyme (R01492, EC 2.5.1.17). Catalysed by cob(I)alamin adenosyltransferase: O5O51_02635; cob(I)alamin adenosyltransferase: cobO.
  Cobinamide => Adenosyl cobinamide. ATP + Cobinamide <=> Triphosphate + Adenosyl cobinamide (R07268, EC 2.5.1.17). Catalysed by cob(I)alamin adenosyltransferase: O5O51_02635; cob(I)alamin adenosyltransferase: cobO.

[Modules complete in this genome]
  Cobalamin biosynthesis, cobyrinate a,c-diamide => cobalamin (M00122)
